A KEGG organism pathway
Organism: Cellulomonas gilvus (Prokaryotes > Bacteria > Actinomycetota > Cellulomonas)
The steps and any description are KEGG's general ones. This genome's genes are matched to them by orthology.
Only part of this genome's gene assignments is listed here.

Reaction sequence 1
Step 1: L-Aspartate => 4-Phospho-L-aspartate. ATP + L-Aspartate <=> ADP + 4-Phospho-L-aspartate (R00480, EC 2.7.2.4). Catalysed by aspartate kinase: Celgi_2848.
Step 2: 4-Phospho-L-aspartate => L-Aspartate 4-semialdehyde. L-Aspartate 4-semialdehyde + Orthophosphate + NADP+ <=> 4-Phospho-L-aspartate + NADPH + H+ (R02291, EC 1.2.1.11). Catalysed by aspartate-semialdehyde dehydrogenase: Celgi_2847.
Step 3: L-Aspartate 4-semialdehyde => (2S,4S)-4-Hydroxy-2,3,4,5-tetrahydrodipicolinate. L-Aspartate 4-semialdehyde + Pyruvate <=> (2S,4S)-4-Hydroxy-2,3,4,5-tetrahydrodipicolinate + H2O (R10147, EC 4.3.3.7). Catalysed by 4-hydroxy-tetrahydrodipicolinate synthase: Celgi_2059.
Step 4: (2S,4S)-4-Hydroxy-2,3,4,5-tetrahydrodipicolinate => 2,3,4,5-Tetrahydrodipicolinate. 2,3,4,5-Tetrahydrodipicolinate + NAD+ + H2O <=> (2S,4S)-4-Hydroxy-2,3,4,5-tetrahydrodipicolinate + NADH + H+ (R04198, EC 1.17.1.8). Catalysed by 4-hydroxy-tetrahydrodipicolinate reductase: Celgi_2067. Alternatively: 2,3,4,5-Tetrahydrodipicolinate + NADP+ + H2O <=> (2S,4S)-4-Hydroxy-2,3,4,5-tetrahydrodipicolinate + NADPH + H+ (R04199, EC 1.17.1.8). Catalysed by 4-hydroxy-tetrahydrodipicolinate reductase: Celgi_2067.
Step 5: 2,3,4,5-Tetrahydrodipicolinate => N-Succinyl-2-L-amino-6-oxoheptanedioate. Succinyl-CoA + 2,3,4,5-Tetrahydrodipicolinate + H2O <=> CoA + N-Succinyl-2-L-amino-6-oxoheptanedioate (R04365, EC 2.3.1.117). Catalysed by 2,3,4,5-tetrahydropyridine-2,6-dicarboxylate N-succinyltransferase: Celgi_0722.
Step 6: N-Succinyl-2-L-amino-6-oxoheptanedioate <=> N-Succinyl-LL-2,6-diaminoheptanedioate. N-Succinyl-LL-2,6-diaminoheptanedioate + 2-Oxoglutarate <=> N-Succinyl-2-L-amino-6-oxoheptanedioate + L-Glutamate (R04475, EC 2.6.1.17). Catalysed by acetylornithine/N-succinyldiaminopimelate aminotransferase: Celgi_1951; N-succinyldiaminopimelate aminotransferase: Celgi_2490.
Step 7: N-Succinyl-LL-2,6-diaminoheptanedioate => LL-2,6-Diaminoheptanedioate. N-Succinyl-LL-2,6-diaminoheptanedioate + H2O <=> Succinate + LL-2,6-Diaminoheptanedioate (R02734, EC 3.5.1.18). Catalysed by succinyl-diaminopimelate desuccinylase: Celgi_2541.
Step 8: LL-2,6-Diaminoheptanedioate <=> meso-2,6-Diaminoheptanedioate (R02735, EC 5.1.1.7). Catalysed by diaminopimelate epimerase: Celgi_2029.
Step 9: meso-2,6-Diaminoheptanedioate => L-Lysine. meso-2,6-Diaminoheptanedioate <=> L-Lysine + CO2 (R00451, EC 4.1.1.20). Catalysed by diaminopimelate decarboxylase: Celgi_2481.

Further reactions
* 2-Oxoadipate <=> L-2-Aminoadipate. L-2-Aminoadipate + 2-Oxoglutarate <=> 2-Oxoadipate + L-Glutamate (R01939, EC 2.6.1.39). Catalysed by 2-aminoadipate transaminase: Celgi_3198.
* meso-2,6-Diaminoheptanedioate => UDP-N-acetylmuramoyl-L-alanyl-gamma-D-glutamyl-meso-2,6-diaminopimelate. ATP + UDP-N-acetylmuramoyl-L-alanyl-D-glutamate + meso-2,6-Diaminoheptanedioate <=> ADP + Orthophosphate + UDP-N-acetylmuramoyl-L-alanyl-gamma-D-glutamyl-meso-2,6-diaminopimelate (R02788, EC 6.3.2.13). Catalysed by UDP-N-acetylmuramoyl-L-alanyl-D-glutamate--2,6-diaminopimelate ligase: Celgi_1999.
* UDP-N-acetylmuramoyl-L-alanyl-gamma-D-glutamyl-meso-2,6-diaminopimelate => UDP-N-acetylmuramoyl-L-alanyl-D-glutamyl-6-carboxy-L-lysyl-D-alanyl-D-alanine. ATP + UDP-N-acetylmuramoyl-L-alanyl-gamma-D-glutamyl-meso-2,6-diaminopimelate + D-Alanyl-D-alanine <=> ADP + Orthophosphate + UDP-N-acetylmuramoyl-L-alanyl-D-glutamyl-6-carboxy-L-lysyl-D-alanyl-D-alanine (R04617, EC 6.3.2.10). Catalysed by UDP-N-acetylmuramoyl-tripeptide--D-alanyl-D-alanine ligase: Celgi_1998.
* L-Homoserine <=> L-Aspartate 4-semialdehyde. L-Homoserine + NAD+ <=> L-Aspartate 4-semialdehyde + NADH + H+ (R01773, EC 1.1.1.3). Catalysed by homoserine dehydrogenase: Celgi_2480.
* L-Homoserine <=> L-Aspartate 4-semialdehyde. L-Homoserine + NADP+ <=> L-Aspartate 4-semialdehyde + NADPH + H+ (R01775, EC 1.1.1.3). Catalysed by homoserine dehydrogenase: Celgi_2480.

The pathway described above: Lysine biosynthesis - Cellulomonas gilvus
KEGG pathway cga00300
Class: Metabolism > Amino acid metabolism

Modules complete in this genome
* Lysine biosynthesis, succinyl-DAP pathway, aspartate => lysine (M00016)
